ABC transporters - Symmachiella dynata
KEGG pathway sdyn02010
Organism: Symmachiella dynata (Prokaryotes > Bacteria > Planctomycetota > Symmachiella)
The steps and any description are KEGG's general ones. This genome's genes are matched to them by orthology.
Class: Environmental Information Processing > Membrane transport

Interactions and regulation (reference wiring, genes placed by orthology):
- Key: -> activation, -| inhibition, => induced expression, =| repressed expression, --- binding, -+- dissociation, ..> indirect effect, -/- lost interaction, ... state change.
- Orthophosphate is linked to the complex of pstB3 + pstA + pstC + pstS (relation type not given)
- Lipopolysaccharide is linked to the complex of tagH_1/tagH_2/tagH_3 + Mal52_55590 [wzm] (relation type not given)
- Sodium cation is linked to the complex of ybhF_1/ybhF_2 + ybhS (relation type not given)
- Fe3+ is linked to fbpA (relation type not given)
- Molybdate is linked to the complex of cysA + cysW (relation type not given)
- Lipoprotein is linked to the complex of lolD_2/lolD_3/Mal52_47540 [lolD] + lolE (relation type not given)
- Lipopolysaccharide is linked to the complex of lptB + Mal52_17540 [lptG] (relation type not given)
- Maltose/Maltodextrin is linked to ugpC_2 (relation type not given)
- Betaine/Choline/L-Proline is linked to the complex of opuCA + opuCB (relation type not given)
- Galactose oligosaccharide/Cyclomaltodextrin/Maltodextrin is linked to ugpC_2 (relation type not given)
- Melibiose/Raffinose/Isomaltotriose is linked to ugpC_2 (relation type not given)
- Mannitol/D-Sorbitol is linked to ugpC_2 (relation type not given)
- Sucrose/Maltose/alpha,alpha-Trehalose is linked to ugpC_2 (relation type not given)
- Cellobiose is linked to ugpC_2 (relation type not given)
- alpha-1,5-L-Arabinobiose/alpha-1,5-L-Arabinotriose/alpha-1,5-L-Arabinotetraose is linked to ugpC_2 (relation type not given)
- Chitobiose is linked to ugpC_2 (relation type not given)
- Phospholipid is linked to mlaE (relation type not given)
- D-Glucose/D-Mannose is linked to ugpC_2 (relation type not given)
- Zinc cation/Manganese/Fe2+ is linked to the complex of znuC + mntB_2 + mntB_1 + troA (relation type not given)
- AI-2/D-Ribose/D-Xylose is linked to the complex of xylG/rbsA_3 + alsC/rbsC_3 + alsB/rbsB_1/rbsB_2 (relation type not given)
- Cobalt ion is linked to the complex of nikQ + nikMN + cbiO (relation type not given)
- Nickel is linked to the complex of nikQ + nikMN + cbiO (relation type not given)
- D-Rhamnose is linked to the complex of rbsA_1 + rbsC_1 + lsrD + lsrB (relation type not given)

Genes:
- cbiO (Mal52_50430): cobalt/nickel transport system ATP-binding protein [K02006]
- nikMN (Mal52_50450): cobalt/nickel transport system permease protein [K02007]
- nikQ (Mal52_50440): cobalt/nickel transport system permease protein [K02008]
- fbpA (Mal52_43300): iron(III) transport system substrate-binding protein [K02012]
- cysA (Mal52_20220): molybdate transport system ATP-binding protein [K02017; EC 7.3.2.5]
- cysW (Mal52_20210): molybdate transport system permease protein [K02018]
- pstB3 (Mal52_05350): phosphate transport system ATP-binding protein [K02036; EC 7.3.2.1]
- pstC (Mal52_05370): phosphate transport system permease protein [K02037]
- pstA (Mal52_05360): phosphate transport system permease protein [K02038]
- pstS (Mal52_05380): phosphate transport system substrate-binding protein [K02040]
- mlaE (Mal52_25680): phospholipid/cholesterol/gamma-HCH transport system permease protein [K02066]
- opuCB (Mal52_10980): osmoprotectant transport system substrate-binding protein [K05845, K05846]
- opuCA (Mal52_10990): osmoprotectant transport system ATP-binding protein [K05847; EC 7.6.2.9]
- lptB (Mal52_38370): lipopolysaccharide export system ATP-binding protein [K06861; EC 7.5.2.5]
- Mal52_55590: ABC-2 type transporter [K09690]
- tagH_1 (Mal52_12530): homopolymeric O-antigen transport system ATP-binding protein [K09691; EC 7.5.2.14]
- tagH_2 (Mal52_17950): homopolymeric O-antigen transport system ATP-binding protein [K09691; EC 7.5.2.14]
- tagH_3 (Mal52_55580): homopolymeric O-antigen transport system ATP-binding protein [K09691; EC 7.5.2.14]
- ybhS (Mal52_07010): Inner membrane transport permease YbhS [K09696]
- ybhF_1 (Mal52_07020): sodium transport system ATP-binding protein [K09697; EC 7.2.2.4]
- ybhF_2 (Mal52_11530): sodium transport system ATP-binding protein [K09697; EC 7.2.2.4]
- lolE (Mal52_47550): lipoprotein-releasing system permease protein [K09808]
- lolD_2 (Mal52_35870): lipoprotein-releasing system ATP-binding protein [K09810; EC 7.6.2.-]
- lolD_3 (Mal52_36420): lipoprotein-releasing system ATP-binding protein [K09810; EC 7.6.2.-]
- Mal52_47540: lipoprotein-releasing system ATP-binding protein [K09810; EC 7.6.2.-]
- ugpC_2 (Mal52_39640): multiple sugar transport system ATP-binding protein [K10112; EC 7.5.2.-]
- alsB (Mal52_18160): ribose transport system substrate-binding protein [K10439]
- rbsB_1 (Mal52_51380): ribose transport system substrate-binding protein [K10439]
- rbsB_2 (Mal52_52000): ribose transport system substrate-binding protein [K10439]
- alsC (Mal52_18170): ribose transport system permease protein [K10440]
- rbsC_3 (Mal52_45820): ribose transport system permease protein [K10440]
- xylG (Mal52_18180): ribose transport system ATP-binding protein [K10441; EC 7.5.2.7]
- rbsA_3 (Mal52_52010): ribose transport system ATP-binding protein [K10441; EC 7.5.2.7]
- lsrB (Mal52_39740): rhamnose transport system substrate-binding protein [K10559]
- lsrD (Mal52_19610): rhamnose transport system permease protein [K10560]
- rbsC_1 (Mal52_19600): rhamnose transport system permease protein [K10561]
- rbsA_1 (Mal52_19620): rhamnose transport system ATP-binding protein [K10562; EC 7.5.2.-]
- apxIB (Mal52_56930): ATP-binding cassette, subfamily B, bacterial HlyB/CyaB [K11004]
- msbA (Mal52_06000): ATP-binding cassette, subfamily B, bacterial MsbA [K11085; EC 7.5.2.6]
- troA (Mal52_06700): manganese/zinc/iron transport system substrate-binding protein [K11707]
- mntB_1 (Mal52_06720): manganese/zinc/iron transport system permease protein [K11708]
- mntB_2 (Mal52_06740): manganese/zinc/iron transport system permease protein [K11709]
- znuC (Mal52_06710): manganese/zinc/iron transport system ATP- binding protein [K11710; EC 7.2.2.5]
- Mal52_17540: putative permease YjgP/YjgQ family protein [K11720]
